Pentose phosphate pathway in Sphingobium czechense LL01
Subsystem of EMBL GEMs Sphingobium czechense LL01, a genome-scale metabolic model of Sphingobium czechense LL01. It holds 13 reactions and 11 genes.
The model file names no subsystems; reactions are grouped by the subsystem or pathway that their identifiers have in BiGG, VMH, KEGG or MetaCyc, so a group may be only a fragment of its pathway.

1. Sedoheptulose 1,7-bisphosphate D-glyceraldehyde-3-phosphate-lyase, EC 4.1.2.13
   Sedoheptulose 1,7-bisphosphate ⇌ Dihydroxyacetone phosphate + D-Erythrose 4-phosphate  (cytosol)
   Genes: WP_066605298.1

2. Transaldolase, EC 2.2.1.2
   Glyceraldehyde 3-phosphate + Sedoheptulose 7-phosphate ⇌ D-Erythrose 4-phosphate + D-Fructose 6-phosphate  (cytosol)
   Genes: WP_066600742.1

3. Transketolase, EC 2.2.1.1
   D-Erythrose 4-phosphate + D-Xylulose 5-phosphate ⇌ D-Fructose 6-phosphate + Glyceraldehyde 3-phosphate  (cytosol)
   Genes: WP_066602299.1

4. Transketolase, EC 2.2.1.1
   Alpha-D-Ribose 5-phosphate + D-Xylulose 5-phosphate ⇌ Glyceraldehyde 3-phosphate + Sedoheptulose 7-phosphate  (cytosol)
   Genes: WP_066602299.1

5. Glucose 6-phosphate dehydrogenase, EC 1.1.1.49
   D-Glucose 6-phosphate + NADP+ ⇌ 6-phospho-D-glucono-1,5-lactone + H+ + NADPH  (cytosol)
   Genes: WP_066601050.1

6. 6-phosphogluconolactonase, EC 3.1.1.31
   6-phospho-D-glucono-1,5-lactone + H2O → 6-Phospho-D-gluconate + H+  (cytosol)
   Genes: WP_066600970.1

7. 6-phosphogluconate dehydratase, EC 4.2.1.12
   6-Phospho-D-gluconate → 2-Dehydro-3-deoxy-D-gluconate 6-phosphate + H2O  (cytosol)
   Genes: WP_066601049.1

8. 2-dehydro-3-deoxy-phosphogluconate aldolase, EC 4.1.2.55
   2-Dehydro-3-deoxy-D-gluconate 6-phosphate → Glyceraldehyde 3-phosphate + Pyruvate  (cytosol)
   Genes: WP_066601046.1

9. Phosphogluconate dehydrogenase, EC 1.1.1.44
   6-Phospho-D-gluconate + NADP+ → CO2 + NADPH + D-Ribulose 5-phosphate  (cytosol)
   Genes: WP_024018498.1

10. Ribulose 5-phosphate 3-epimerase, EC 5.1.3.1
   D-Ribulose 5-phosphate ⇌ D-Xylulose 5-phosphate  (cytosol)
   Genes: WP_066606923.1

11. Ribose-5-phosphate isomerase, EC 5.3.1.6
   Alpha-D-Ribose 5-phosphate ⇌ D-Ribulose 5-phosphate  (cytosol)
   Genes: WP_066603021.1

12. Glucose 6 phosphate isomerase, EC 5.3.1.9
   D-Glucose 6-phosphate ⇌ Beta D glucose 6 phosphate  (cytosol)
   Genes: WP_066601611.1

13. Beta-D-Glucose-6-phosphate NADP+ 1-oxoreductase, EC 1.1.1.49
   NADP+ + Beta D glucose 6 phosphate → 6-phospho-D-glucono-1,5-lactone + H+ + NADPH  (cytosol)
   Genes: WP_066601050.1

Genes: WP_066601046.1, WP_066601049.1, WP_066605298.1, WP_066601050.1, WP_066601611.1, WP_024018498.1, WP_066600970.1, WP_066606923.1, WP_066603021.1, WP_066600742.1, WP_066602299.1